Fatty acid elongation in Bacteroides vulgatus (metagenomic species pangenome msp_0069)
Subsystem of Gut microbiome atlas model msp_0069, a genome-scale metabolic model of Bacteroides vulgatus (metagenomic species pangenome msp_0069). It holds 7 reactions.
The model file names no subsystems; reactions are grouped by the subsystem or pathway that their identifiers have in BiGG, VMH, KEGG or MetaCyc, so a group may be only a fragment of its pathway.

- H2O + Palmitoyl-CoA → CoA + H+ + Palmitate in the cytosol. Palmitoyl-CoA hydrolase (EC 3.1.2.2, 3.1.2.22), no gene assigned.
- (S)-3-Hydroxydodecanoyl-CoA ⇌ H2O + (2E)-Dodecenoyl-CoA in the cytosol. (S)-3-Hydroxydodecanoyl-CoA hydro-lyase (EC 4.2.1.17, 4.2.1.74), no gene assigned.
- (S)-3-Hydroxyhexadecanoyl-CoA ⇌ H2O + (2E)-Hexadecenoyl-CoA in the cytosol. (S)-3-Hydroxyhexadecanoyl-CoA hydro-lyase (EC 4.2.1.17, 4.2.1.74), no gene assigned.
- (S)-3-Hydroxytetradecanoyl-CoA ⇌ H2O + (2E)-Tetradecenoyl-CoA in the cytosol. (S)-3-Hydroxytetradecanoyl-CoA hydro-lyase (EC 4.2.1.17, 4.2.1.74), no gene assigned.
- (S)-Hydroxydecanoyl-CoA ⇌ H2O + (2E)-Decenoyl-CoA in the cytosol. (S)-Hydroxydecanoyl-CoA hydro-lyase (EC 4.2.1.17, 4.2.1.74), no gene assigned.
- (S)-Hydroxyoctanoyl-CoA ⇌ H2O + (2E)-Octenoyl-CoA in the cytosol. (S)-Hydroxyoctanoyl-CoA hydro-lyase (EC 4.2.1.17, 4.2.1.74), no gene assigned.
- (S)-Hydroxyhexanoyl-CoA ⇌ H2O + (2E)-Hexenoyl-CoA in the cytosol. (S)-Hydroxyhexanoyl-CoA hydro-lyase (EC 4.2.1.17, 4.2.1.74), no gene assigned.